One subsystem of AGORA2 Proteus mirabilis AOUC 001, a genome-scale metabolic model of Proteus mirabilis AOUC 001, version 2.01: 183 reactions and 31 genes (part 1 of 2).
Reactions are grouped by the subsystem they have in other AGORA2 strains.

1. 14-methyl-hexa-decanoyl-ACP[acyl-carrier-protein] transferase, EC 2.3.1.180
   14-methyl-hexa-decanoyl-ACP + CoA <-> acyl carrier protein + fa12coa,Anteiso-C17:0 CoA Anteisoheptadecanoyl-CoA  (cytoplasm)
   Genes: Proteus_mirabilis_AOUC_001__.RAST.CDS.2272 or Proteus_mirabilis_AOUC_001__.RAST.CDS.200
   MetaNetX MNXR53361

2. 2-methylbutanoyl-CoA[acyl-carrier-protein] transferase, EC 2.3.1.180
   2-methylbutanoyl-CoA(4-) + acyl carrier protein <-> 2-methylbutanoyl-ACP,2-methylbutyryl-ACP + CoA  (cytoplasm)
   Genes: Proteus_mirabilis_AOUC_001__.RAST.CDS.200 or Proteus_mirabilis_AOUC_001__.RAST.CDS.2272
   MetaNetX MNXR53357

3. 12-methyl-tetra-decanoyl-ACP[acyl-carrier-protein] transferase, EC 2.3.1.180
   12-methyl-tetra-decanoyl-ACP + CoA <-> acyl carrier protein + fa4coa,Anteiso-C15:0 CoA Anteisopentadecanoyl-CoA  (cytoplasm)
   Genes: Proteus_mirabilis_AOUC_001__.RAST.CDS.2272 or Proteus_mirabilis_AOUC_001__.RAST.CDS.200
   MetaNetX MNXR53360

4. 2-methylpropionyl-CoA[acyl-carrier-protein] transferase, EC 2.3.1.180
   acyl carrier protein + isobutyryl-CoA(4-) <-> 2-methylpropionyl-ACP,isobutyryl-ACP + CoA  (cytoplasm)
   Genes: Proteus_mirabilis_AOUC_001__.RAST.CDS.2272 or Proteus_mirabilis_AOUC_001__.RAST.CDS.200
   MetaNetX MNXR53359

5. 14-methyl-pentadecanoyl-ACP[acyl-carrier-protein] transferase, EC 2.3.1.180
   14-methyl-pentadecanoyl-ACP + CoA <-> acyl carrier protein + fa6coa,Iso-C16:0 CoA Isohexadecanoyl-CoA  (cytoplasm)
   Genes: Proteus_mirabilis_AOUC_001__.RAST.CDS.2272 or Proteus_mirabilis_AOUC_001__.RAST.CDS.200
   MetaNetX MNXR53365

6. 15-methyl-hexa-decanoyl-ACP[acyl-carrier-protein] transferase, EC 2.3.1.180
   15-methyl-hexa-decanoyl-ACP + CoA <-> acyl carrier protein + fa11coa, Iso-C17:0 CoA Isoheptadecanoyl-CoA  (cytoplasm)
   Genes: Proteus_mirabilis_AOUC_001__.RAST.CDS.200 or Proteus_mirabilis_AOUC_001__.RAST.CDS.2272
   MetaNetX MNXR53363

7. 13-methyl-tetra-decanoyl-ACP[acyl-carrier-protein] transferase, EC 2.3.1.180
   13-methyl-tetra-decanoyl-ACP + CoA <-> acyl carrier protein + fa3coa,Iso-C15:0 CoA Isopentadecanoyl-CoA  (cytoplasm)
   Genes: Proteus_mirabilis_AOUC_001__.RAST.CDS.2272 or Proteus_mirabilis_AOUC_001__.RAST.CDS.200
   MetaNetX MNXR53362

8. 12-methyl-tridecanoyl-ACP[acyl-carrier-protein] transferase, EC 2.3.1.180
   12-methyl-tridecanoyl-ACP + CoA <-> acyl carrier protein + fa1coa,Iso-C14:0 CoA Isotetradecanoyl-CoA  (cytoplasm)
   Genes: Proteus_mirabilis_AOUC_001__.RAST.CDS.200 or Proteus_mirabilis_AOUC_001__.RAST.CDS.2272
   MetaNetX MNXR53364

9. 3-methylbutanoyl-CoA[acyl-carrier-protein] transferase, EC 2.3.1.180
   acyl carrier protein + Isovaleryl-CoA <-> 3-methylbutanoyl-ACP,isovaleryl-ACP + CoA  (cytoplasm)
   Genes: Proteus_mirabilis_AOUC_001__.RAST.CDS.2272 or Proteus_mirabilis_AOUC_001__.RAST.CDS.200
   MetaNetX MNXR53358

10. hexadecanoyl-ACP[acyl-carrier-protein] transferase, EC 2.3.1.180
   CoA + Palmitoyl-ACP (n-C16:0ACP) <-> acyl carrier protein + Palmitoyl-CoA (n-C16:0CoA)  (cytoplasm)
   Genes: Proteus_mirabilis_AOUC_001__.RAST.CDS.200 or Proteus_mirabilis_AOUC_001__.RAST.CDS.2272
   MetaNetX MNXR78083

11. stearyl-ACP[acyl-carrier-protein] transferase, EC 2.3.1.180
   CoA + Octadecanoyl-ACP (n-C18:0ACP) <-> acyl carrier protein + Stearoyl-CoA (n-C18:0CoA)  (cytoplasm)
   Genes: Proteus_mirabilis_AOUC_001__.RAST.CDS.2272 or Proteus_mirabilis_AOUC_001__.RAST.CDS.200
   MetaNetX MNXR53368

12. tetradecanoyl-ACP[acyl-carrier-protein] transferase, EC 2.3.1.180
   CoA + Myristoyl-ACP (n-C14:0ACP) <-> acyl carrier protein + Tetradecanoyl-CoA (n-C14:0CoA)  (cytoplasm)
   Genes: Proteus_mirabilis_AOUC_001__.RAST.CDS.200 or Proteus_mirabilis_AOUC_001__.RAST.CDS.2272
   MetaNetX MNXR53366

13. myristoyl-1-acylglycerol-3-phosphate O-acyltransferase, EC 2.3.1.51
   1-tetradecanoyl-sn-glycerol 3-phosphate + Tetradecanoyl-CoA (n-C14:0CoA) -> CoA + 1,2-ditetradecanoyl-sn-glycerol 3-phosphate  (cytoplasm)
   Genes: Proteus_mirabilis_AOUC_001__.RAST.CDS.619 or Proteus_mirabilis_AOUC_001__.RAST.CDS.771
   MetaNetX MNXR94333

14. CDP-diacylglycerol synthetase (n-C14:0), EC 2.7.7.41
   CTP + H+ + 1,2-ditetradecanoyl-sn-glycerol 3-phosphate -> CDP-1,2-ditetradecanoylglycerol + Diphosphate  (cytoplasm)
   Genes: Proteus_mirabilis_AOUC_001__.RAST.CDS.770 or Proteus_mirabilis_AOUC_001__.RAST.CDS.683
   MetaNetX MNXR82152

15. Phosphatidylglycerol synthase (n-C14:0), EC 2.7.8.5
   CDP-1,2-ditetradecanoylglycerol + Glycerol 3-phosphate -> CMP + H+ + Phosphatidylglycerophosphate (ditetradecanoyl, n-C14:0)  (cytoplasm)
   Genes: Proteus_mirabilis_AOUC_001__.RAST.CDS.1619 or Proteus_mirabilis_AOUC_001__.RAST.CDS.772
   MetaNetX MNXR69693

16. phosphatidylglycerol phosphate phosphatase (n-C14:0), EC 3.1.3.27
   H2O + Phosphatidylglycerophosphate (ditetradecanoyl, n-C14:0) -> Phosphatidylglycerol (ditetradecanoyl, n-C14:0) + phosphate  (cytoplasm)
   Genes: Proteus_mirabilis_AOUC_001__.RAST.CDS.1825
   MetaNetX MNXR94243

17. myristoyl-cardiolipin synthase, EC 2.7.8.-
   2 Phosphatidylglycerol (ditetradecanoyl, n-C14:0) <-> cardiolipin (tetratetradecanoyl, n-C14:0) + Glycerol  (cytoplasm)
   Genes: Proteus_mirabilis_AOUC_001__.RAST.CDS.1787
   MetaNetX MNXR94338

18. palmitoyl-cardiolipin synthase, EC 2.7.8.-
   2 Phosphatidylglycerol (dihexadecanoyl, n-C16:0) <-> cardiolipin (tetrahexadecanoyl, n-C16:0) + Glycerol  (cytoplasm)
   Genes: Proteus_mirabilis_AOUC_001__.RAST.CDS.1787
   MetaNetX MNXR80553

19. stearoyl-cardiolipin synthase, EC 2.7.8.-
   2 Phosphatidylglycerol (dioctadecanoyl, n-C18:0) <-> cardiolipin (tetraoctadecanoyl, n-C18:0) + Glycerol  (cytoplasm)
   Genes: Proteus_mirabilis_AOUC_001__.RAST.CDS.1787
   MetaNetX MNXR80555

20. anteisopentadecanoyl-cardiolipin synthase, EC 2.7.8.-
   2 Phosphatidylglycerol (12-methyl-tetradecanoyl, anteiso-C15) <-> cardiolipin (12-methyl-tetradecanoyl, anteiso-C15) + Glycerol  (cytoplasm)
   Genes: Proteus_mirabilis_AOUC_001__.RAST.CDS.1787
   MetaNetX MNXR80560

21. anteisoheptadecanoyl-cardiolipin synthase, EC 2.7.8.-
   2 Phosphatidylglycerol (14-methyl-hexadecanoyl, anteiso-C17) <-> cardiolipin (14-methyl-hexadecanoyl, anteiso-C17) + Glycerol  (cytoplasm)
   Genes: Proteus_mirabilis_AOUC_001__.RAST.CDS.1787
   MetaNetX MNXR80557

22. isotetradecanoyl-cardiolipin synthase, EC 2.7.8.-
   2 Phosphatidylglycerol (12-methyltridecanoyl, iso-C14) <-> cardiolipin (12-methyl-tridecanoyl, iso-C14) + Glycerol  (cytoplasm)
   Genes: Proteus_mirabilis_AOUC_001__.RAST.CDS.1787
   MetaNetX MNXR80558

23. isopentadecanoyl-cardiolipin synthase, EC 2.7.8.-
   2 Phosphatidylglycerol (13-methyltetradecanoyl, iso-C15) <-> cardiolipin (13-methyl-tetradecanoyl, iso-C15) + Glycerol  (cytoplasm)
   Genes: Proteus_mirabilis_AOUC_001__.RAST.CDS.1787
   MetaNetX MNXR80559

24. isohexadecanoyl-cardiolipin synthase, EC 2.7.8.-
   2 Phosphatidylglycerol (14-methylpentadecanoyl, iso-C16) <-> cardiolipin (14-methyl-pentadecanoyl, iso-C16) + Glycerol  (cytoplasm)
   Genes: Proteus_mirabilis_AOUC_001__.RAST.CDS.1787
   MetaNetX MNXR80561

25. isoheptadecanoyl-cardiolipin synthase, EC 2.7.8.-
   2 Phosphatidylglycerol (15-methyl-hexadecanoyl, iso-C17) <-> cardiolipin (15-methyl-hexadecanoyl, iso-C17) + Glycerol  (cytoplasm)
   Genes: Proteus_mirabilis_AOUC_001__.RAST.CDS.1787
   MetaNetX MNXR80556

26. Glycerol dehydrogenase, EC 1.1.1.6
   Glycerol + NAD+ -> glycerone + H+ + NADH  (cytoplasm)
   Genes: Proteus_mirabilis_AOUC_001__.RAST.CDS.334 or Proteus_mirabilis_AOUC_001__.RAST.CDS.3468
   MetaNetX MNXR69172

27. dihydroxyacetone kinase, EC 2.7.1.29
   ATP + glycerone -> ADP + Dihydroxyacetone phosphate + H+  (cytoplasm)
   Genes: Proteus_mirabilis_AOUC_001__.RAST.CDS.1924 or Proteus_mirabilis_AOUC_001__.RAST.CDS.1925
   MetaNetX MNXR1537

28. Alkaline Phosphatase, EC 3.1.3.1
   Dihydroxyacetone phosphate + H2O -> glycerone + phosphate  (cytoplasm)
   Genes: Proteus_mirabilis_AOUC_001__.RAST.CDS.521 or Proteus_mirabilis_AOUC_001__.RAST.CDS.3334
   MetaNetX MNXR662

29. Glycerol-3-Phosphate Dehydrogenase (NAD), EC 1.1.1.94
   Glycerol 3-phosphate + NAD+ <-> Dihydroxyacetone phosphate + H+ + NADH  (cytoplasm)
   Genes: Proteus_mirabilis_AOUC_001__.RAST.CDS.3849
   MetaNetX MNXR2438

30. Glycerol Kinase, EC 2.7.1.30
   ATP + Glycerol -> ADP + Glycerol 3-phosphate + H+  (cytoplasm)
   Genes: Proteus_mirabilis_AOUC_001__.RAST.CDS.3824
   Rhea 21647; KEGG R00847; MetaNetX MNXR100348

31. glycerol-3-phosphate acyltransferase (C12:0), EC 2.3.1.15
   Dodecanoyl-ACP (n-C12:0ACP) + Glycerol 3-phosphate -> 1-acyl-sn-glycerol 3-phosphate(2-) + acyl carrier protein  (cytoplasm)
   Genes: Proteus_mirabilis_AOUC_001__.RAST.CDS.350 or (Proteus_mirabilis_AOUC_001__.RAST.CDS.2274 and Proteus_mirabilis_AOUC_001__.RAST.CDS.599)
   MetaNetX MNXR55513

32. 1-tetradecanoyl-sn-glycerol 3-phosphate O-acyltransferase (n-C12:0), EC 2.3.1.51
   1-acyl-sn-glycerol 3-phosphate(2-) + Dodecanoyl-ACP (n-C12:0ACP) -> acyl carrier protein + 1,2-didodecanoyl-sn-glycerol 3-phosphate  (cytoplasm)
   Genes: Proteus_mirabilis_AOUC_001__.RAST.CDS.619 or Proteus_mirabilis_AOUC_001__.RAST.CDS.771
   MetaNetX MNXR68311

33. CDP-diacylglycerol synthetase (n-C12:0), EC 2.7.7.41
   CTP + H+ + 1,2-didodecanoyl-sn-glycerol 3-phosphate -> CDP-1,2-didodecanoylglycerol + Diphosphate  (cytoplasm)
   Genes: Proteus_mirabilis_AOUC_001__.RAST.CDS.770 or Proteus_mirabilis_AOUC_001__.RAST.CDS.683
   MetaNetX MNXR68647

34. Phosphatidylglycerol synthase (n-C12:0), EC 2.7.8.5
   CDP-1,2-didodecanoylglycerol + Glycerol 3-phosphate -> CMP + H+ + Phosphatidylglycerophosphate (didodecanoyl, n-C12:0)  (cytoplasm)
   Genes: Proteus_mirabilis_AOUC_001__.RAST.CDS.1619 or Proteus_mirabilis_AOUC_001__.RAST.CDS.772
   MetaNetX MNXR69692

35. phosphatidylglycerol phosphate phosphatase (n-C14:0), EC 3.1.3.27
   H2O + Phosphatidylglycerophosphate (didodecanoyl, n-C12:0) -> Phosphatidylglycerol (didodecanoyl, n-C12:0) + phosphate  (cytoplasm)
   Genes: Proteus_mirabilis_AOUC_001__.RAST.CDS.1825
   MetaNetX MNXR69680

36. Phosphatidylserine syntase (n-C12:0), EC 2.7.8.8
   CDP-1,2-didodecanoylglycerol + L-serine -> CMP + H+ + phosphatidylserine (didodecanoyl, n-C12:0)  (cytoplasm)
   Genes: Proteus_mirabilis_AOUC_001__.RAST.CDS.2862
   MetaNetX MNXR69812

37. Phosphatidylserine decarboxylase (n-C12:0), EC 4.1.1.65
   H+ + phosphatidylserine (didodecanoyl, n-C12:0) -> CO2 + phosphatidylethanolamine (didodecanoyl, n-C12:0)  (cytoplasm)
   Genes: Proteus_mirabilis_AOUC_001__.RAST.CDS.3677
   MetaNetX MNXR84034

38. Lysophospholipase L1 (2-acylglycerophosphotidate, n-C12:0), EC 3.1.1.5
   1-acyl-sn-glycerol 3-phosphate(2-) + H2O -> laurate + Glycerol 3-phosphate + H+  (cytoplasm)
   Genes: Proteus_mirabilis_AOUC_001__.RAST.CDS.3687
   MetaNetX MNXR3269

39. glycerol-3-phosphate acyltransferase (C14:0), EC 2.3.1.15
   Glycerol 3-phosphate + Myristoyl-ACP (n-C14:0ACP) -> 1-tetradecanoyl-sn-glycerol 3-phosphate + acyl carrier protein  (cytoplasm)
   Genes: Proteus_mirabilis_AOUC_001__.RAST.CDS.350 or (Proteus_mirabilis_AOUC_001__.RAST.CDS.2274 and Proteus_mirabilis_AOUC_001__.RAST.CDS.599)
   MetaNetX MNXR69065

40. 1-tetradecanoyl-sn-glycerol 3-phosphate O-acyltransferase (n-C14:0), EC 2.3.1.51
   1-tetradecanoyl-sn-glycerol 3-phosphate + Myristoyl-ACP (n-C14:0ACP) -> acyl carrier protein + 1,2-ditetradecanoyl-sn-glycerol 3-phosphate  (cytoplasm)
   Genes: Proteus_mirabilis_AOUC_001__.RAST.CDS.619 or Proteus_mirabilis_AOUC_001__.RAST.CDS.771
   MetaNetX MNXR81582

41. Lysophospholipase L1 (2-acylglycerophosphotidate, n-C14:0), EC 3.1.1.5
   1-tetradecanoyl-sn-glycerol 3-phosphate + H2O -> Glycerol 3-phosphate + H+ + tetradecanoate (n-C14:0)  (cytoplasm)
   Genes: Proteus_mirabilis_AOUC_001__.RAST.CDS.3687
   MetaNetX MNXR3270

42. glycerol-3-phosphate acyltransferase (C14:1), EC 2.3.1.15
   Glycerol 3-phosphate + cis-tetradec-7-enoyl-[acyl-carrier protein] (n-C14:1) -> 1-tetradec-7-enoyl-sn-glycerol 3-phosphate + acyl carrier protein  (cytoplasm)
   Genes: Proteus_mirabilis_AOUC_001__.RAST.CDS.350 or (Proteus_mirabilis_AOUC_001__.RAST.CDS.2274 and Proteus_mirabilis_AOUC_001__.RAST.CDS.599)
   MetaNetX MNXR69066

43. 1-tetradec-7-enoyl-sn-glycerol 3-phosphate O-acyltransferase (n-C14:1), EC 2.3.1.51
   1-tetradec-7-enoyl-sn-glycerol 3-phosphate + cis-tetradec-7-enoyl-[acyl-carrier protein] (n-C14:1) -> acyl carrier protein + 1,2-ditetradec-7-enoyl-sn-glycerol 3-phosphate  (cytoplasm)
   Genes: Proteus_mirabilis_AOUC_001__.RAST.CDS.619 or Proteus_mirabilis_AOUC_001__.RAST.CDS.771
   MetaNetX MNXR68313

44. CDP-diacylglycerol synthetase (n-C14:1), EC 2.7.7.41
   CTP + H+ + 1,2-ditetradec-7-enoyl-sn-glycerol 3-phosphate -> CDP-1,2-ditetradec-7-enoylglycerol + Diphosphate  (cytoplasm)
   Genes: Proteus_mirabilis_AOUC_001__.RAST.CDS.683 or Proteus_mirabilis_AOUC_001__.RAST.CDS.770
   MetaNetX MNXR68649

45. Phosphatidylglycerol synthase (n-C14:1), EC 2.7.8.5
   CDP-1,2-ditetradec-7-enoylglycerol + Glycerol 3-phosphate -> CMP + H+ + Phosphatidylglycerophosphate (ditetradec-7-enoyl, n-C14:1)  (cytoplasm)
   Genes: Proteus_mirabilis_AOUC_001__.RAST.CDS.772 or Proteus_mirabilis_AOUC_001__.RAST.CDS.1619
   MetaNetX MNXR69694

46. phosphatidylglycerol phosphate phosphatase (n-C14:1), EC 3.1.3.27
   H2O + Phosphatidylglycerophosphate (ditetradec-7-enoyl, n-C14:1) -> Phosphatidylglycerol (ditetradec-7-enoyl, n-C14:1) + phosphate  (cytoplasm)
   Genes: Proteus_mirabilis_AOUC_001__.RAST.CDS.1825
   MetaNetX MNXR94244

47. Phosphatidylserine syntase (n-C14:1), EC 2.7.8.8
   CDP-1,2-ditetradec-7-enoylglycerol + L-serine -> CMP + H+ + phosphatidylserine (ditetradec-7-enoyl, n-C14:1)  (cytoplasm)
   Genes: Proteus_mirabilis_AOUC_001__.RAST.CDS.2862
   MetaNetX MNXR69814

48. Phosphatidylserine decarboxylase (n-C14:1), EC 4.1.1.65
   H+ + phosphatidylserine (ditetradec-7-enoyl, n-C14:1) -> CO2 + phosphatidylethanolamine (ditetradec-7-enoyl, n-C14:1)  (cytoplasm)
   Genes: Proteus_mirabilis_AOUC_001__.RAST.CDS.3677
   MetaNetX MNXR94266

49. Lysophospholipase L1 (2-acylglycerophosphotidate, n-C14:1), EC 3.1.1.5
   1-tetradec-7-enoyl-sn-glycerol 3-phosphate + H2O -> Glycerol 3-phosphate + H+ + tetradecenoate (n-C14:1)  (cytoplasm)
   Genes: Proteus_mirabilis_AOUC_001__.RAST.CDS.3687
   MetaNetX MNXR69333

50. glycerol-3-phosphate acyltransferase (C16:0), EC 2.3.1.15
   Glycerol 3-phosphate + Palmitoyl-ACP (n-C16:0ACP) -> 1-hexadecanoyl-sn-glycerol 3-phosphate + acyl carrier protein  (cytoplasm)
   Genes: Proteus_mirabilis_AOUC_001__.RAST.CDS.350 or (Proteus_mirabilis_AOUC_001__.RAST.CDS.2274 and Proteus_mirabilis_AOUC_001__.RAST.CDS.599)
   MetaNetX MNXR69067

51. palmitoyl-1-acylglycerol-3-phosphate O-acyltransferase, EC 2.3.1.51
   1-hexadecanoyl-sn-glycerol 3-phosphate + Palmitoyl-CoA (n-C16:0CoA) -> CoA + 1,2-dihexadecanoyl-sn-glycerol 3-phosphate  (cytoplasm)
   Genes: Proteus_mirabilis_AOUC_001__.RAST.CDS.771 or Proteus_mirabilis_AOUC_001__.RAST.CDS.619
   MetaNetX MNXR94332

52. CDP-diacylglycerol synthetase (n-C16:0), EC 2.7.7.41
   CTP + H+ + 1,2-dihexadecanoyl-sn-glycerol 3-phosphate -> CDP-1,2-dihexadecanoylglycerol + Diphosphate  (cytoplasm)
   Genes: Proteus_mirabilis_AOUC_001__.RAST.CDS.770 or Proteus_mirabilis_AOUC_001__.RAST.CDS.683
   MetaNetX MNXR82153

53. Phosphatidylglycerol synthase (n-C16:0), EC 2.7.8.5
   CDP-1,2-dihexadecanoylglycerol + Glycerol 3-phosphate -> CMP + H+ + Phosphatidylglycerophosphate (dihexadecanoyl, n-C16:0)  (cytoplasm)
   Genes: Proteus_mirabilis_AOUC_001__.RAST.CDS.1619 or Proteus_mirabilis_AOUC_001__.RAST.CDS.772
   MetaNetX MNXR69695

54. phosphatidylglycerol phosphate phosphatase (n-C16:0), EC 3.1.3.27
   H2O + Phosphatidylglycerophosphate (dihexadecanoyl, n-C16:0) -> Phosphatidylglycerol (dihexadecanoyl, n-C16:0) + phosphate  (cytoplasm)
   Genes: Proteus_mirabilis_AOUC_001__.RAST.CDS.1825
   MetaNetX MNXR69683

55. Phosphatidylserine syntase (n-C16:0), EC 2.7.8.8
   CDP-1,2-dihexadecanoylglycerol + L-serine -> CMP + H+ + phosphatidylserine (dihexadecanoyl, n-C16:0)  (cytoplasm)
   Genes: Proteus_mirabilis_AOUC_001__.RAST.CDS.2862
   MetaNetX MNXR69815

56. Phosphatidylserine decarboxylase (n-C16:0), EC 4.1.1.65
   H+ + phosphatidylserine (dihexadecanoyl, n-C16:0) -> CO2 + phosphatidylethanolamine (dihexadecanoyl, n-C16:0)  (cytoplasm)
   Genes: Proteus_mirabilis_AOUC_001__.RAST.CDS.3677
   MetaNetX MNXR69804

57. 1-hexadecanoyl-sn-glycerol 3-phosphate O-acyltransferase (n-C16:0), EC 2.3.1.51
   1-hexadecanoyl-sn-glycerol 3-phosphate + Palmitoyl-ACP (n-C16:0ACP) -> acyl carrier protein + 1,2-dihexadecanoyl-sn-glycerol 3-phosphate  (cytoplasm)
   Genes: Proteus_mirabilis_AOUC_001__.RAST.CDS.619 or Proteus_mirabilis_AOUC_001__.RAST.CDS.771
   MetaNetX MNXR81583

58. Lysophospholipase L1 (2-acylglycerophosphotidate, n-C16:0), EC 3.1.1.5
   1-hexadecanoyl-sn-glycerol 3-phosphate + H2O -> Glycerol 3-phosphate + H+ + Hexadecanoate (n-C16:0)  (cytoplasm)
   Genes: Proteus_mirabilis_AOUC_001__.RAST.CDS.3687
   MetaNetX MNXR69334

59. glycerol-3-phosphate acyltransferase (C16:1), EC 2.3.1.15
   Glycerol 3-phosphate + cis-hexadec-9-enoyl-[acyl-carrier protein] (n-C16:1) -> 1-hexadec-9-enoyl-sn-glycerol 3-phosphate + acyl carrier protein  (cytoplasm)
   Genes: Proteus_mirabilis_AOUC_001__.RAST.CDS.350 or (Proteus_mirabilis_AOUC_001__.RAST.CDS.2274 and Proteus_mirabilis_AOUC_001__.RAST.CDS.599)
   MetaNetX MNXR82925

60. 1-hexadec-7-enoyl-sn-glycerol 3-phosphate O-acyltransferase (n-C16:1), EC 2.3.1.51
   1-hexadec-9-enoyl-sn-glycerol 3-phosphate + cis-hexadec-9-enoyl-[acyl-carrier protein] (n-C16:1) -> acyl carrier protein + 1,2-dihexadec-9-enoyl-sn-glycerol 3-phosphate  (cytoplasm)
   Genes: Proteus_mirabilis_AOUC_001__.RAST.CDS.771 or Proteus_mirabilis_AOUC_001__.RAST.CDS.619
   MetaNetX MNXR81585

61. CDP-diacylglycerol synthetase (n-C16:1), EC 2.7.7.41
   CTP + H+ + 1,2-dihexadec-9-enoyl-sn-glycerol 3-phosphate -> CDP-1,2-dihexadec-9-enoylglycerol + Diphosphate  (cytoplasm)
   Genes: Proteus_mirabilis_AOUC_001__.RAST.CDS.770 or Proteus_mirabilis_AOUC_001__.RAST.CDS.683
   MetaNetX MNXR68652

62. Phosphatidylglycerol synthase (n-C16:1), EC 2.7.8.5
   CDP-1,2-dihexadec-9-enoylglycerol + Glycerol 3-phosphate -> CMP + H+ + Phosphatidylglycerophosphate (dihexadec-9-enoyl, n-C16:1)  (cytoplasm)
   Genes: Proteus_mirabilis_AOUC_001__.RAST.CDS.772 or Proteus_mirabilis_AOUC_001__.RAST.CDS.1619
   MetaNetX MNXR69697

63. phosphatidylglycerol phosphate phosphatase (n-C16:1), EC 3.1.3.27
   H2O + Phosphatidylglycerophosphate (dihexadec-9-enoyl, n-C16:1) -> Phosphatidylglycerol (dihexadec-9-enoyl, n-C16:1) + phosphate  (cytoplasm)
   Genes: Proteus_mirabilis_AOUC_001__.RAST.CDS.1825
   MetaNetX MNXR69685

64. Phosphatidylserine syntase (n-C16:1), EC 2.7.8.8
   CDP-1,2-dihexadec-9-enoylglycerol + L-serine -> CMP + H+ + phosphatidylserine (dihexadec-9-enoyl, n-C16:1)  (cytoplasm)
   Genes: Proteus_mirabilis_AOUC_001__.RAST.CDS.2862
   MetaNetX MNXR69816

65. Phosphatidylserine decarboxylase (n-C16:1), EC 4.1.1.65
   H+ + phosphatidylserine (dihexadec-9-enoyl, n-C16:1) -> CO2 + phosphatidylethanolamine (dihexadec-9enoyl, n-C16:1)  (cytoplasm)
   Genes: Proteus_mirabilis_AOUC_001__.RAST.CDS.3677
   MetaNetX MNXR84036

66. Lysophospholipase L1 (2-acylglycerophosphotidate, n-C16:1), EC 3.1.1.5
   1-hexadec-9-enoyl-sn-glycerol 3-phosphate + H2O -> Glycerol 3-phosphate + H+ + Hexadecenoate (n-C16:1)  (cytoplasm)
   Genes: Proteus_mirabilis_AOUC_001__.RAST.CDS.3687
   MetaNetX MNXR80380

67. glycerol-3-phosphate acyltransferase (C18:0), EC 2.3.1.15
   Glycerol 3-phosphate + Octadecanoyl-ACP (n-C18:0ACP) -> 1-octadecanoyl-sn-glycerol 3-phosphate + acyl carrier protein  (cytoplasm)
   Genes: Proteus_mirabilis_AOUC_001__.RAST.CDS.350 or (Proteus_mirabilis_AOUC_001__.RAST.CDS.2274 and Proteus_mirabilis_AOUC_001__.RAST.CDS.599)
   MetaNetX MNXR82926

68. stearoyl-1-acylglycerol-3-phosphate O-acyltransferase, EC 2.3.1.51
   1-octadecanoyl-sn-glycerol 3-phosphate + Stearoyl-CoA (n-C18:0CoA) -> CoA + 1,2-dioctadecanoyl-sn-glycerol 3-phosphate  (cytoplasm)
   Genes: Proteus_mirabilis_AOUC_001__.RAST.CDS.619 or Proteus_mirabilis_AOUC_001__.RAST.CDS.771
   MetaNetX MNXR94334

69. CDP-diacylglycerol synthetase (n-C18:0), EC 2.7.7.41
   CTP + H+ + 1,2-dioctadecanoyl-sn-glycerol 3-phosphate -> CDP-1,2-dioctadecanoylglycerol + Diphosphate  (cytoplasm)
   Genes: Proteus_mirabilis_AOUC_001__.RAST.CDS.683 or Proteus_mirabilis_AOUC_001__.RAST.CDS.770
   MetaNetX MNXR82154

70. Phosphatidylglycerol synthase (n-C18:0), EC 2.7.8.5
   CDP-1,2-dioctadecanoylglycerol + Glycerol 3-phosphate -> CMP + H+ + Phosphatidylglycerophosphate (dioctadecanoyl, n-C18:0)  (cytoplasm)
   Genes: Proteus_mirabilis_AOUC_001__.RAST.CDS.772 or Proteus_mirabilis_AOUC_001__.RAST.CDS.1619
   MetaNetX MNXR69698

71. phosphatidylglycerol phosphate phosphatase (n-C18:0), EC 3.1.3.27
   H2O + Phosphatidylglycerophosphate (dioctadecanoyl, n-C18:0) -> Phosphatidylglycerol (dioctadecanoyl, n-C18:0) + phosphate  (cytoplasm)
   Genes: Proteus_mirabilis_AOUC_001__.RAST.CDS.1825
   MetaNetX MNXR69686

72. Phosphatidylserine syntase (n-C18:0), EC 2.7.8.8
   CDP-1,2-dioctadecanoylglycerol + L-serine -> CMP + H+ + phosphatidylserine (dioctadecanoyl, n-C18:0)  (cytoplasm)
   Genes: Proteus_mirabilis_AOUC_001__.RAST.CDS.2862
   MetaNetX MNXR69817

73. Phosphatidylserine decarboxylase (n-C18:0), EC 4.1.1.65
   H+ + phosphatidylserine (dioctadecanoyl, n-C18:0) -> CO2 + phosphatidylethanolamine (dioctadecanoyl, n-C18:0)  (cytoplasm)
   Genes: Proteus_mirabilis_AOUC_001__.RAST.CDS.3677
   MetaNetX MNXR69806

74. 1-octadecanoyl-sn-glycerol 3-phosphate O-acyltransferase (n-C18:0), EC 2.3.1.51
   1-octadecanoyl-sn-glycerol 3-phosphate + Octadecanoyl-ACP (n-C18:0ACP) -> acyl carrier protein + 1,2-dioctadecanoyl-sn-glycerol 3-phosphate  (cytoplasm)
   Genes: Proteus_mirabilis_AOUC_001__.RAST.CDS.619 or Proteus_mirabilis_AOUC_001__.RAST.CDS.771
   MetaNetX MNXR81586

75. Lysophospholipase L1 (2-acylglycerophosphotidate, n-C18:0), EC 3.1.1.5
   1-octadecanoyl-sn-glycerol 3-phosphate + H2O -> Glycerol 3-phosphate + H+ + octadecanoate (n-C18:0)  (cytoplasm)
   Genes: Proteus_mirabilis_AOUC_001__.RAST.CDS.3687
   MetaNetX MNXR69336

76. glycerol-3-phosphate acyltransferase (C18:1), EC 2.3.1.15
   Glycerol 3-phosphate + cis-octadec-11-enoyl-[acyl-carrier protein] (n-C18:1) -> 1-octadec-11-enoyl-sn-glycerol 3-phosphate + acyl carrier protein  (cytoplasm)
   Genes: Proteus_mirabilis_AOUC_001__.RAST.CDS.350 or (Proteus_mirabilis_AOUC_001__.RAST.CDS.2274 and Proteus_mirabilis_AOUC_001__.RAST.CDS.599)
   MetaNetX MNXR82928

77. 1-octadec-7-enoyl-sn-glycerol 3-phosphate O-acyltransferase (n-C18:1), EC 2.3.1.51
   1-octadec-11-enoyl-sn-glycerol 3-phosphate + cis-octadec-11-enoyl-[acyl-carrier protein] (n-C18:1) -> acyl carrier protein + 1,2-dioctadec-11-enoyl-sn-glycerol 3-phosphate  (cytoplasm)
   Genes: Proteus_mirabilis_AOUC_001__.RAST.CDS.619 or Proteus_mirabilis_AOUC_001__.RAST.CDS.771
   MetaNetX MNXR81588

78. CDP-diacylglycerol synthetase (n-C18:1), EC 2.7.7.41
   CTP + H+ + 1,2-dioctadec-11-enoyl-sn-glycerol 3-phosphate -> CDP-1,2-dioctadec-11-enoylglycerol + Diphosphate  (cytoplasm)
   Genes: Proteus_mirabilis_AOUC_001__.RAST.CDS.770 or Proteus_mirabilis_AOUC_001__.RAST.CDS.683
   MetaNetX MNXR68654

79. Phosphatidylglycerol synthase (n-C18:1), EC 2.7.8.5
   CDP-1,2-dioctadec-11-enoylglycerol + Glycerol 3-phosphate -> CMP + H+ + Phosphatidylglycerophosphate (dioctadec-11-enoyl, n-C18:1)  (cytoplasm)
   Genes: Proteus_mirabilis_AOUC_001__.RAST.CDS.1619 or Proteus_mirabilis_AOUC_001__.RAST.CDS.772
   MetaNetX MNXR69699

80. phosphatidylglycerol phosphate phosphatase (n-C18:1), EC 3.1.3.27
   H2O + Phosphatidylglycerophosphate (dioctadec-11-enoyl, n-C18:1) -> Phosphatidylglycerol (dioctadec-11-enoyl, n-C18:1) + phosphate  (cytoplasm)
   Genes: Proteus_mirabilis_AOUC_001__.RAST.CDS.1825
   MetaNetX MNXR69687

81. Phosphatidylserine syntase (n-C18:1), EC 2.7.8.8
   CDP-1,2-dioctadec-11-enoylglycerol + L-serine -> CMP + H+ + phosphatidylserine (dioctadec-11-enoyl, n-C18:1)  (cytoplasm)
   Genes: Proteus_mirabilis_AOUC_001__.RAST.CDS.2862
   MetaNetX MNXR69818

82. Phosphatidylserine decarboxylase (n-C18:1), EC 4.1.1.65
   H+ + phosphatidylserine (dioctadec-11-enoyl, n-C18:1) -> CO2 + phosphatidylethanolamine (dioctadec-11-enoyl, n-C18:1)  (cytoplasm)
   Genes: Proteus_mirabilis_AOUC_001__.RAST.CDS.3677
   MetaNetX MNXR69807

83. Lysophospholipase L1 (2-acylglycerophosphotidate, n-C18:1), EC 3.1.1.5
   1-octadec-11-enoyl-sn-glycerol 3-phosphate + H2O -> Glycerol 3-phosphate + H+ + octadecenoate (n-C18:1)  (cytoplasm)
   Genes: Proteus_mirabilis_AOUC_001__.RAST.CDS.3687
   MetaNetX MNXR69337

84. anteisopentadecanoyl-glycerol-3-phosphate O-acyltransferase, EC 2.3.1.15
   fa4coa,Anteiso-C15:0 CoA Anteisopentadecanoyl-CoA + Glycerol 3-phosphate + H+ -> 1-anteisopentadecanoyl-sn-glycerol 3-phosphate (12-methyl-tetradecanoyl, anteiso-C15) + CoA  (cytoplasm)
   Genes: Proteus_mirabilis_AOUC_001__.RAST.CDS.350 or (Proteus_mirabilis_AOUC_001__.RAST.CDS.2274 and Proteus_mirabilis_AOUC_001__.RAST.CDS.599)
   MetaNetX MNXR28666

85. anteisopentadecanoyl-1-acylglycerol-3-phosphate O-acyltransferase, EC 2.3.1.51
   1-anteisopentadecanoyl-sn-glycerol 3-phosphate (12-methyl-tetradecanoyl, anteiso-C15) + fa4coa,Anteiso-C15:0 CoA Anteisopentadecanoyl-CoA -> CoA + H+ + 1,2-dianteisopentadecanoyl-sn-glycerol 3-phosphate (12-methyl-tetradecanoyl, anteiso-C15)  (cytoplasm)
   Genes: Proteus_mirabilis_AOUC_001__.RAST.CDS.619 or Proteus_mirabilis_AOUC_001__.RAST.CDS.771
   MetaNetX MNXR28675

86. anteisopentadecanoyl-phosphatidate cytidylyltransferase, EC 2.7.7.41
   CTP + H+ + 1,2-dianteisopentadecanoyl-sn-glycerol 3-phosphate (12-methyl-tetradecanoyl, anteiso-C15) -> CDP-1,2-dianteisopentadecanoylglycerol (12-methyl-tetradecanoyl, anteiso-C15) + Diphosphate  (cytoplasm)
   Genes: Proteus_mirabilis_AOUC_001__.RAST.CDS.683 or Proteus_mirabilis_AOUC_001__.RAST.CDS.770
   MetaNetX MNXR80505

87. anteisopentadecanoyl-CDPdiacylglycerolsn-glycerol-3-phosphate 3-phosphatidyltransferase, EC 2.7.8.5
   CDP-1,2-dianteisopentadecanoylglycerol (12-methyl-tetradecanoyl, anteiso-C15) + Glycerol 3-phosphate -> CMP + H+ + Phosphatidylglycerophosphate (12-methyl-tetradecanoyl, anteiso-C15)  (cytoplasm)
   Genes: Proteus_mirabilis_AOUC_001__.RAST.CDS.1619 or Proteus_mirabilis_AOUC_001__.RAST.CDS.772
   MetaNetX MNXR28720

88. anteisopentadecanoyl-Phosphatidylglycerophosphate phosphohydrolase, EC 3.1.3.27
   H2O + Phosphatidylglycerophosphate (12-methyl-tetradecanoyl, anteiso-C15) -> Phosphatidylglycerol (12-methyl-tetradecanoyl, anteiso-C15) + phosphate  (cytoplasm)
   Genes: Proteus_mirabilis_AOUC_001__.RAST.CDS.1825
   MetaNetX MNXR28726

89. anteisopentadecanoyl-CDPdiacylglycerol-serine O-phosphatidyltransferase, EC 2.7.8.8
   CDP-1,2-dianteisopentadecanoylglycerol (12-methyl-tetradecanoyl, anteiso-C15) + L-serine -> CMP + H+ + Phosphatidylserine (12-methyl-tetradecanoyl, anteiso-C15)  (cytoplasm)
   Genes: Proteus_mirabilis_AOUC_001__.RAST.CDS.2862
   MetaNetX MNXR28687

90. anteisopentadecanoyl-phosphatidylserine decarboxylase, EC 4.1.1.65
   H+ + Phosphatidylserine (12-methyl-tetradecanoyl, anteiso-C15) -> CO2 + Phosphatidylethanolamine (12-methyl-tetradecanoyl, anteiso-C15)  (cytoplasm)
   Genes: Proteus_mirabilis_AOUC_001__.RAST.CDS.3677
   MetaNetX MNXR28693

91. anteisoheptadecanoyl-glycerol-3-phosphate O-acyltransferase, EC 2.3.1.15
   fa12coa,Anteiso-C17:0 CoA Anteisoheptadecanoyl-CoA + Glycerol 3-phosphate -> 1-anteisoheptadecanoyl-sn-glycerol 3-phosphate (14-methyl-hexadecanoyl, anteiso-C17) + CoA  (cytoplasm)
   Genes: Proteus_mirabilis_AOUC_001__.RAST.CDS.350 or (Proteus_mirabilis_AOUC_001__.RAST.CDS.2274 and Proteus_mirabilis_AOUC_001__.RAST.CDS.599)
   MetaNetX MNXR28663

92. anteisoheptadecanoyl-1-acylglycerol-3-phosphate O-acyltransferase, EC 2.3.1.51
   1-anteisoheptadecanoyl-sn-glycerol 3-phosphate (14-methyl-hexadecanoyl, anteiso-C17) + fa12coa,Anteiso-C17:0 CoA Anteisoheptadecanoyl-CoA -> CoA + 1,2-dianteisoheptadecanoyl-sn-glycerol 3-phosphate (14-methyl-hexadecanoyl, anteiso-C17)  (cytoplasm)
   Genes: Proteus_mirabilis_AOUC_001__.RAST.CDS.619 or Proteus_mirabilis_AOUC_001__.RAST.CDS.771
   MetaNetX MNXR28671

93. anteisoheptadecanoyl-phosphatidate cytidylyltransferase, EC 2.7.7.41
   CTP + H+ + 1,2-dianteisoheptadecanoyl-sn-glycerol 3-phosphate (14-methyl-hexadecanoyl, anteiso-C17) -> CDP-1,2-dianteisoheptadecanoylglycerol (14-methyl-hexadecanoyl, anteiso-C17) + Diphosphate  (cytoplasm)
   Genes: Proteus_mirabilis_AOUC_001__.RAST.CDS.770 or Proteus_mirabilis_AOUC_001__.RAST.CDS.683
   MetaNetX MNXR80502

Subsystem: Glycerophospholipid metabolism